Glycine, serine, alanine, and threonine metabolism in Paeniclostridium sordellii SSCC42239
Subsystem of AGORA2 Paeniclostridium sordellii SSCC42239, a genome-scale metabolic model of Paeniclostridium sordellii SSCC42239, version 2.01. It holds 11 reactions and 11 genes.
Reactions are grouped by the subsystem they have in other AGORA2 strains.

- L-Aspartate 4-semialdehyde + NADP+ + phosphate <-> 4-Phospho-L-aspartate + H+ + NADPH in the cytoplasm. aspartate-semialdehyde dehydrogenase (EC 1.2.1.11), encoded by Paeniclostridium_sordellii_SSCC42239__.RAST.CDS.1511. MetaNetX MNXR832.
- L-aspartate + ATP <-> 4-Phospho-L-aspartate + ADP in the cytoplasm. aspartate kinase (EC 2.7.2.4), encoded by Paeniclostridium_sordellii_SSCC42239__.RAST.CDS.1648. MetaNetX MNXR861.
- H2O + O-Phospho-L-serine -> phosphate + L-serine in the cytoplasm. Phosphoserine Phosphatase (L-Serine) (EC 3.1.3.3), encoded by Paeniclostridium_sordellii_SSCC42239__.RAST.CDS.3115. Rhea 21211; KEGG R00582; MetaNetX MNXR103260.
- L-serine + 5,6,7,8-Tetrahydrofolate <-> Glycine + H2O + 5,10-Methylenetetrahydrofolate in the cytoplasm. Glycine Hydroxymethyltransferase, Reversible (EC 2.1.2.1), encoded by Paeniclostridium_sordellii_SSCC42239__.RAST.CDS.3107. Rhea 15484; KEGG R00945; MetaNetX MNXR100142.
- Glycine + H+ + Lipoylprotein -> S-Aminomethyldihydrolipoylprotein + CO2 in the cytoplasm. glycine-cleavage complex (EC 1.4.4.2), encoded by Paeniclostridium_sordellii_SSCC42239__.RAST.CDS.1400 or Paeniclostridium_sordellii_SSCC42239__.RAST.CDS.1401. MetaNetX MNXR55549.
- S-Aminomethyldihydrolipoylprotein + 5,6,7,8-Tetrahydrofolate -> Dihydrolipolprotein + 5,10-Methylenetetrahydrofolate + Ammonium in the cytoplasm. glycine cleavage complex (EC 2.1.2.10), encoded by Paeniclostridium_sordellii_SSCC42239__.RAST.CDS.3038 and unknown gene. MetaNetX MNXR82977.
- Dihydrolipolprotein + NAD+ -> H+ + Lipoylprotein + NADH in the cytoplasm. glycine-cleavage complex (EC 1.8.1.4), encoded by Paeniclostridium_sordellii_SSCC42239__.RAST.CDS.3032 or (unknown gene and Paeniclostridium_sordellii_SSCC42239__.RAST.CDS.3038) or (Paeniclostridium_sordellii_SSCC42239__.RAST.CDS.1400 and Paeniclostridium_sordellii_SSCC42239__.RAST.CDS.3038 and Paeniclostridium_sordellii_SSCC42239__.RAST.CDS.1401). MetaNetX MNXR2572.
- Acetyl-CoA + Glycine <-> L-2-amino-3-oxobutanoic acid + CoA in the cytoplasm. glycine C-acetyltransferase (EC 2.3.1.29), encoded by Paeniclostridium_sordellii_SSCC42239__.RAST.CDS.3288. MetaNetX MNXR69171.
- NAD+ + L-threonine -> L-2-amino-3-oxobutanoic acid + H+ + NADH in the cytoplasm. L-threonine dehydrogenase (EC 1.1.1.103), encoded by Paeniclostridium_sordellii_SSCC42239__.RAST.CDS.3287. MetaNetX MNXR69968.
- L-threonine -> 2-Oxobutanoate + Ammonium in the cytoplasm. L-Threonine Deaminase (EC 4.3.1.19), encoded by Paeniclostridium_sordellii_SSCC42239__.RAST.CDS.1882. KEGG R00996; MetaNetX MNXR104714.
- 2-Oxobutanoate + CoA + NAD+ -> CO2 + NADH + Propanoyl-CoA in the cytoplasm. 2-Oxobutanoate Dehydrogenase, Cytosolic, no gene assigned. MetaNetX MNXR102133.

Genes: Paeniclostridium_sordellii_SSCC42239__.RAST.CDS.1511, Paeniclostridium_sordellii_SSCC42239__.RAST.CDS.1648, Paeniclostridium_sordellii_SSCC42239__.RAST.CDS.1400, Paeniclostridium_sordellii_SSCC42239__.RAST.CDS.1401, Paeniclostridium_sordellii_SSCC42239__.RAST.CDS.3038, Paeniclostridium_sordellii_SSCC42239__.RAST.CDS.3032, Paeniclostridium_sordellii_SSCC42239__.RAST.CDS.3107, Paeniclostridium_sordellii_SSCC42239__.RAST.CDS.3288, Paeniclostridium_sordellii_SSCC42239__.RAST.CDS.3115, Paeniclostridium_sordellii_SSCC42239__.RAST.CDS.3287, Paeniclostridium_sordellii_SSCC42239__.RAST.CDS.1882